KBase model GCF_000010585.1: Citric Acid Cycle
Organism: Macrococcoides caseolyticum JCSC5402
3 reactions and 5 genes.
The model file names no subsystems; reactions are grouped by the subsystem or pathway that their identifiers have in BiGG, VMH, KEGG or MetaCyc, so a group may be only a fragment of its pathway.

- Fumarate + 2-Demethylmenaquinol 8 <-> Succinate + 2-Demethylmenaquinone 8 in the cytosol. fumarate reductase (EC 1.3.99.1), encoded by MCCL_RS07310 or MCCL_RS07315 or (MCCL_RS07305 and MCCL_RS07310).
- Fumarate + Menaquinol 8 <-> Succinate + Menaquinone 8 in the cytosol. fumarate reductase (EC 1.3.99.1), encoded by MCCL_RS07310 or MCCL_RS07315 or (MCCL_RS07305 and MCCL_RS07310).
- L-Malate + Menaquinone 8 -> Oxaloacetate + Menaquinol 8 in the cytosol. Malate dehydrogenase (menaquinone 8 as acceptor) (EC 1.1.99.16), encoded by MCCL_RS01980 and MCCL_RS02115.